Phosphatidylethanolamine biosynthesis in Pedobacter hiemivivus

Class: Phospholipid metabolism. Proteins placed by automatic annotation (unreviewed entries).

Sub-pathway: phosphatidylethanolamine from CDP-diacylglycerol
Step 2 of 2: phosphatidylserine decarboxylase (EC 4.1.1.65). Genes: psd (EZ444_16305, A0A4U1G489)
  a 1,2-diacyl-sn-glycero-3-phospho-L-serine + H(+) = a 1,2-diacyl-sn-glycero-3-phosphoethanolamine + CO2 [RHEA:20828]
